KBase model GCF_000007345.1: Oxidative Phosphorylation
Organism: Methanosarcina acetivorans C2A
4 reactions and 5 genes.
The model file names no subsystems; reactions are grouped by the subsystem or pathway that their identifiers have in BiGG, VMH, KEGG or MetaCyc, so a group may be only a fragment of its pathway.

- 2 H+ [cytosol] + H2 [cytosol] + Ubiquinone-8 [cytosol] => 2 H+ [extracellular space] + Ubiquinol-8 [cytosol]. hydrogenase (ubiquinone-8: 2 protons) (EC 1.18.99.1), encoded by MA_RS22850 and MA_RS05260 and MA_RS22845.
- NADH + H+ + 2-Demethylmenaquinone 8 => NAD + 2-Demethylmenaquinol 8 in the cytosol. quinone reductase (EC 1.6.5.2, 1.6.5.3), encoded by MA_RS04220.
- NADH + H+ + Menaquinone 8 => NAD + Menaquinol 8 in the cytosol. NADH dehydrogenase (menaquinone-8 & 0 protons) (EC 1.6.5.3), encoded by MA_RS04220.
- 0.5 O2 [cytosol] + 2 H+ [cytosol] + Menaquinol 8 [cytosol] => H2O [cytosol] + 2 H+ [extracellular space] + Menaquinone 8 [cytosol]. cytochrome oxidase bd (menaquinol-8: 2 protons), encoded by MA_RS05260 or cydB.